Organism: Poseidonibacter parvus. Proteins placed by automatic annotation (unreviewed entries).

Member: cytochrome-c oxidase (EC 7.1.1.9). Genes: LPB137_01810 (A0A1P8KJF6)
  4 Fe(II)-[cytochrome c] + O2 + 8 H(+)(in) = 4 Fe(III)-[cytochrome c] + 2 H2O + 4 H(+)(out) [RHEA:11436]
Other members. Genes: LPB137_01825 (A0A1P8KJD6)

Pathway: oxidative phosphorylation (energy metabolism) in Poseidonibacter parvus.
